Organism: Vanilla planifolia. Proteins placed by automatic annotation (unreviewed entries).

Sub-pathway: D-ribose 5-phosphate from beta-D-ribopyranose
Step 2 of 2: ribokinase (EC 2.7.1.15). Genes: HPP92_024629 (A0A835PSG8)
  D-ribose + ATP = D-ribose 5-phosphate + ADP + H(+) [RHEA:13697]

Pathway: D-ribose degradation (carbohydrate metabolism) in Vanilla planifolia.
